MapMan bin: Vesicle trafficking > anterograde trafficking > Coat protein II (COPII) coatomer machinery > coat protein complex > scaffolding component Sec31
Species: Beta vulgaris subsp. vulgaris
Database: MapMan bin assignment (MapMan store resource 534)
Identifier: 22.1.1.1.2
Parent bin: Vesicle trafficking > anterograde trafficking > Coat protein II (COPII) coatomer machinery > coat protein complex

Genes assigned to this bin (1):
- bv2_028860_oejs
